One subsystem of EMBL GEMs Actinomyces coleocanis DSM 15436, a genome-scale metabolic model of Actinomyces coleocanis DSM 15436: 3 reactions and 6 genes.
The model file names no subsystems; reactions are grouped by the subsystem or pathway that their identifiers have in BiGG, VMH, KEGG or MetaCyc, so a group may be only a fragment of its pathway.

1. Fumarate reductase / succinate dehydrogenase (irreversible) (periplasmic, membrane potential dissipating)
   Menaquinone 8 [cytosol] + Succinate [cytosol] + 2 H+ [periplasm] => Fumarate [cytosol] + 2 H+ [cytosol] + Menaquinol 8 [cytosol]
   Genes: WP_006547436.1 and WP_006547437.1 and WP_006547438.1

2. Inositol 2-dehydrogenase, EC 1.1.1.18
   Myo-Inositol + NAD+ => H+ + NADH + 2-Inosose  (cytosol)
   Genes: WP_006546575.1 or WP_006547545.1

3. Pyruvate,phosphate dikinase., EC 2.7.9.1
   ATP + Phosphate + Pyruvate => AMP + H+ + Phosphoenolpyruvate + Diphosphate  (cytosol)
   Genes: WP_006547337.1

Genes: WP_006547436.1, WP_006547437.1, WP_006547438.1, WP_006546575.1, WP_006547545.1, WP_006547337.1

Subsystem: Central Metabolism